NADH dehydrogenase in Conexivisphaera calida NAS-02

Genome GCF_013340765.1 (Nitrososphaerota); 11 of 15 orthologous groups present.

- NuoB, NADH:ubiquinone oxidoreductase 20 kD subunit (chain B) or related Fe-S oxidoreductase (COG0377; EC 7.1.1.2): NAS2_RS05490 (WP_232085448.1, 215 aa)
- NuoD, NADH:ubiquinone oxidoreductase 49 kD subunit (chain D) (COG0649; EC 7.1.1.2): NAS2_RS05480 (WP_232085447.1, 414 aa)
- NuoK, NADH:ubiquinone oxidoreductase subunit 11 or 4L (chain K) (COG0713; EC 7.1.1.2): NAS2_RS05460 (WP_174448713.1, 102 aa)
- NuoA, NADH:ubiquinone oxidoreductase subunit 3 (chain A) (COG0838; EC 7.1.1.2): NAS2_RS05495 (WP_232085449.1, 141 aa)
- NuoJ, NADH:ubiquinone oxidoreductase subunit 6 (chain J) (COG0839; EC 7.1.1.2): NAS2_RS05465 (WP_174448714.1, 161 aa)
- NuoC, NADH:ubiquinone oxidoreductase 27 kD subunit (chain C) (COG0852; EC 7.1.1.2): NAS2_RS05485 (WP_174448717.1, 174 aa)
- NuoH, NADH:ubiquinone oxidoreductase subunit 1 (chain H) (COG1005; EC 7.1.1.2): NAS2_RS05475 (WP_174448716.1, 357 aa)
- NuoN, NADH:ubiquinone oxidoreductase subunit 2 (chain N) (COG1007; EC 7.1.1.2): NAS2_RS05445 (WP_232085446.1, 485 aa)
- NuoM, NADH:ubiquinone oxidoreductase subunit 4 (chain M) (COG1008; EC 7.1.1.2): NAS2_RS05455 (WP_174448712.1, 518 aa)
- NuoL, Membrane H+-translocase/NADH:ubiquinone oxidoreductase subunit 5 (chain L)/Multisubunit Na+/H+ antiporter, MnhA subunit (COG1009; EC 7.1.1.2): NAS2_RS05450 (WP_174448711.1, 699 aa)
- NuoI, Formate hydrogenlyase subunit 6/NADH:ubiquinone oxidoreductase 23 kD subunit (chain I) (COG1143; EC 7.1.1.2): NAS2_RS00530 (WP_232085529.1, 92 aa), NAS2_RS03940 (WP_232085616.1, 88 aa), NAS2_RS05470 (WP_174448715.1, 218 aa)
Not found in this genome: NuoG (COG1034), NuoF (COG1894), NuoE (COG1905), NDUFA12 (COG3761)
